Ubiquinone and other terpenoid-quinone biosynthesis - Paenibacillus elgii
KEGG pathway pelg00130
Organism: Paenibacillus elgii (Prokaryotes > Bacteria > Bacilli > Paenibacillus)
The steps and any description are KEGG's general ones. This genome's genes are matched to them by orthology.
Only part of this genome's gene assignments is listed here.
Class: Metabolism > Metabolism of cofactors and vitamins

Ubiquinone (UQ), also called coenzyme Q, and plastoquinone (PQ) are electron carriers in oxidative phosphorylation and photosynthesis, respectively. The quinoid nucleus of ubiquinone is derived from the shikimate pathway; 4-hydroxybenzoate is directly formed from chorismate in bacteria, while it can be formed from either chorismate or tyrosine in yeast. The following biosynthesis of terpenoid moiety involves reactions of prenylation, decarboxylation, and three hydroxylations alternating with three methylations. The order of these reactions are somewhat different between bacteria and yeast. Phylloquinone (vitamin K1), menaquinone (vitamin K2), and tocopherol (vitamin E) are fat-soluble vitamins. Phylloquinone is a compound present in all photosynthetic plants serving as a cofactor for photosystem I-mediated electron transport. Menaquinone is an obligatory component of the electron-transfer pathway in bacteria.

Menaquinone biosynthesis, modified futalosine pathway (module M00931, partly present):
1. Chorismate => 3-[(1-Carboxyvinyl)oxy]benzoate. Chorismate <=> 3-[(1-Carboxyvinyl)oxy]benzoate + H2O (R10666, EC 4.2.1.151). Catalysed by chorismate dehydratase: ACJ7K1_12545.
2. 3-[(1-Carboxyvinyl)oxy]benzoate => 6-Amino-6-deoxyfutalosine. S-Adenosyl-L-methionine + 3-[(1-Carboxyvinyl)oxy]benzoate + H2O <=> 6-Amino-6-deoxyfutalosine + L-Methionine + HCO3- (R10667, EC 2.5.1.120). Catalysed by aminodeoxyfutalosine synthase: mqnE (ACJ7K1_24780).
3. 6-Amino-6-deoxyfutalosine => Dehypoxanthine futalosine. Reaction R10668.
4. Dehypoxanthine futalosine => Cyclic dehypoxanthine futalosine. Dehypoxanthine futalosine + S-Adenosyl-L-methionine <=> Cyclic dehypoxanthine futalosine + 5'-Deoxyadenosine + L-Methionine (R08588, EC 1.21.98.1). Catalysed by cyclic dehypoxanthinyl futalosine synthase: mqnC (ACJ7K1_06380).
5. Cyclic dehypoxanthine futalosine => 1,4-Dihydroxy-6-naphthoate. Reaction R08589.

Further reactions:
(1R,6R)-6-Hydroxy-2-succinylcyclohexa-2,4-diene-1-carboxylate => 2-Succinylbenzoate. 2-Succinylbenzoate + H2O <=> (1R,6R)-6-Hydroxy-2-succinylcyclohexa-2,4-diene-1-carboxylate (R04031, EC 4.2.1.113). Catalysed by o-succinylbenzoate synthase: menC (ACJ7K1_10390).
2-Methoxy-6-all-trans-polyprenyl-1,4-benzoquinol => 5-Methoxy-2-methyl-3-(all-trans-polyprenyl)benzene-1,4-diol. S-Adenosyl-L-methionine + 2-Methoxy-6-all-trans-polyprenyl-1,4-benzoquinol <=> S-Adenosyl-L-homocysteine + 5-Methoxy-2-methyl-3-(all-trans-polyprenyl)benzene-1,4-diol (R09737, EC 2.1.1.201). Catalysed by demethylmenaquinone methyltransferase / 2-methoxy-6-polyprenyl-1,4-benzoquinol methylase: ACJ7K1_12530.
Demethylmenaquinol => Menaquinol. Demethylmenaquinol + S-Adenosyl-L-methionine <=> Menaquinol + S-Adenosyl-L-homocysteine (R09736, EC 2.1.1.163). Catalysed by demethylmenaquinone methyltransferase / 2-methoxy-6-polyprenyl-1,4-benzoquinol methylase: ACJ7K1_12530.
2-Polyprenyl-6-methoxy-1,4-benzoquinone + S-Adenosyl-L-methionine <=> 2-Polyprenyl-3-methyl-6-methoxy-1,4-benzoquinone + S-Adenosyl-L-homocysteine (R08774). Catalysed by demethylmenaquinone methyltransferase / 2-methoxy-6-polyprenyl-1,4-benzoquinol methylase: ACJ7K1_12530.
